Glutathione metabolism in Cognatiluteimonas weifangensis

Class: Sulfur metabolism. Proteins placed by automatic annotation (unreviewed entries).

Member: glutathione gamma-glutamate hydrolase (EC 3.4.19.13); gamma-glutamyltransferase (EC 2.3.2.2). Genes: ggt (D0Y53_00440, A0A372DSR5)
  an S-substituted glutathione + H2O = an S-substituted L-cysteinylglycine + L-glutamate [RHEA:59468]
  an N-terminal (5-L-glutamyl)-[peptide] + an alpha-amino acid = 5-L-glutamyl amino acid + an N-terminal L-alpha-aminoacyl-[peptide] [RHEA:23904]
  glutathione + H2O = L-cysteinylglycine + L-glutamate [RHEA:28807]
